A KEGG organism pathway
Organism: Caminicella sporogenes (Prokaryotes > Bacteria > Clostridia > Caminicella)
Derived from the reference map by orthology, which does not show that the pathway is active here.

Reaction sequence 1 (genes listed for only part of it):
Step 1: D-Ribulose 5-phosphate + Formaldehyde => D-arabino-Hex-3-ulose 6-phosphate. Reaction R05338. No gene is listed for this step.
Step 2: D-arabino-Hex-3-ulose 6-phosphate => D-Fructose 6-phosphate. Reaction R05339. No gene is listed for this step.
Step 3: D-Fructose 6-phosphate => D-Fructose 1,6-bisphosphate. ATP + D-Fructose 6-phosphate <=> ADP + D-Fructose 1,6-bisphosphate (R00756, EC 2.7.1.11). Catalysed by 6-phosphofructokinase 1: pfkA (QNI18_06565), pfkA (QNI18_07795); ATP-dependent phosphofructokinase / diphosphate-dependent phosphofructokinase: QNI18_11735.
Step 4: D-Fructose 1,6-bisphosphate <=> D-Glyceraldehyde 3-phosphate. D-Fructose 1,6-bisphosphate <=> Glycerone phosphate + D-Glyceraldehyde 3-phosphate (R01068, EC 4.1.2.13). Catalysed by fructose-bisphosphate aldolase, class II: QNI18_06560, fba (QNI18_12155).

Further reactions:
  Glycine => L-Serine. 5,10-Methylenetetrahydrofolate + Glycine + H2O <=> Tetrahydrofolate + L-Serine (R00945, EC 2.1.2.1). Catalysed by glycine hydroxymethyltransferase: glyA (QNI18_04065).
  2-Phospho-D-glycerate <=> Phosphoenolpyruvate. 2-Phospho-D-glycerate <=> Phosphoenolpyruvate + H2O (R00658, EC 4.2.1.11). Catalysed by enolase 1/2/3: eno (QNI18_11780).
  Acetate <=> Acetyl phosphate. ATP + Acetate <=> ADP + Acetyl phosphate (R00315, EC 2.7.2.1). Catalysed by acetate kinase: QNI18_10090.
  D-Fructose 1,6-bisphosphate => D-Fructose 6-phosphate. D-Fructose 1,6-bisphosphate + H2O <=> D-Fructose 6-phosphate + Orthophosphate (R00762, EC 3.1.3.11). Catalysed by fructose-1,6-bisphosphatase II: glpX (QNI18_05595).
  3-Phospho-D-glycerate => 3-Phosphonooxypyruvate. 3-Phospho-D-glycerate + NAD+ <=> 3-Phosphonooxypyruvate + NADH + H+ (R01513, EC 1.1.1.95). Catalysed by D-3-phosphoglycerate dehydrogenase / 2-oxoglutarate reductase: QNI18_11560.
  L-Serine => 5,10-Methylenetetrahydromethanopterin. L-Serine + 5,6,7,8-Tetrahydromethanopterin <=> 5,10-Methylenetetrahydromethanopterin + Glycine + H2O (R09099, EC 2.1.2.1). Catalysed by glycine hydroxymethyltransferase: glyA.
  2-Phospho-D-glycerate <=> 3-Phospho-D-glycerate (R01518, EC 5.4.2.12). Catalysed by 2,3-bisphosphoglycerate-independent phosphoglycerate mutase: gpmI (QNI18_01830); 2,3-bisphosphoglycerate-independent phosphoglycerate mutase: QNI18_02290.
  Formate => CO2. Formate + NAD+ <=> H+ + CO2 + NADH (R00519, EC 1.17.1.9). Catalysed by formate dehydrogenase major subunit: QNI18_06950.
  Coenzyme F420 => Coenzyme F420-3. ATP + Coenzyme F420 + L-Glutamate <=> ADP + Coenzyme F420-3 + Orthophosphate (R09401, EC 6.3.2.32). Catalysed by gamma-F420-2:alpha-L-glutamate ligase: QNI18_05295.

This pathway is Methane metabolism - Caminicella sporogenes.
KEGG pathway cspo00680
Class: Metabolism > Energy metabolism

Methane is metabolized principally by methanotrophs and methanogens in the global carbon cycle. Methanotrophs consume methane as the only source of carbon, while methanogens produce methane as a metabolic byproduct. Methylotrophs, which are microorganisms that can obtain energy for growth by oxidizing one-carbon compounds, such as methanol and methane, are situated between methanotrophs and methanogens. Methanogens can obtain energy for growth by converting a limited number of substrates to methane under anaerobic conditions. Three types of methanogenic pathways are known: CO2 to methane, methanol to methane, and acetate to methane. Methanogens use 2-mercaptoethanesulfonate (CoM; coenzyme M) as the terminal methyl carrier in methanogenesis and have four enzymes for CoM biosynthesis. Coenzyme B-Coenzyme M heterodisulfide reductase (Hdr), requiring for the final reaction steps of methanogenic pathway, is divided into two types: cytoplasmic HdrABC in most methanogens and membrane-bound HdrED in Methanosarcina species. In methanotrophs and methyltrophs methane is oxidized to form formaldehyde, which is at the diverging point for further oxidation to CO2 for energy source and assimilation for biosynthesis. There are three pathways that convert formaldehyde to C2 or C3 compounds: serine pathway, ribulose monophosphate pathway, and xylulose monophosphate pathway. The first two pathways are found in prokaryotes and the third is found in yeast. As a special case of methylotrophs, various amines can be used as carbon sources in trimethylamine metabolism.
